Isoprenoid biosynthesis in Candidatus Nitrosotenuis cloacae SAT1

Genome GCF_000955905.1 (Nitrososphaerota); 6 of 18 orthologous groups present.

- GldA, Glycerol dehydrogenase (COG0371; EC 1.1.1.6): SU86_RS00095 (WP_048188954.1, 348 aa)
- PksG, 3-hydroxy-3-methylglutaryl CoA synthase (COG3425; EC 2.3.3.10): SU86_RS05050 (WP_048187899.1, 464 aa)
- HMG1, Hydroxymethylglutaryl-CoA reductase (COG1257; EC 1.1.1.34): SU86_RS07660 (WP_048188622.1, 415 aa)
- ERG12, Mevalonate kinase (COG1577; EC 2.7.1.36): SU86_RS07435 (WP_048188583.1, 318 aa)
- Idi, Isopentenyldiphosphate isomerase (COG1443; EC 5.3.3.2): SU86_RS07445 (WP_048188585.1, 213 aa)
- IspA, Geranylgeranyl pyrophosphate synthase (COG0142; EC 2.5.1.10): SU86_RS01870 (WP_048187017.1, 283 aa), SU86_RS07450 (WP_048188586.1, 324 aa)
Not found in this genome: GlpA (COG0578), GpsA (COG0240), DAK1 (COG2376), ERG8 (COG3890), MVD1 (COG3407), LldD (COG1304), Dxr (COG0743), IspD (COG1211), IspE (COG1947), IspF (COG0245), IspG (COG0821), IspH (COG0761)
